Vitamin B12 metabolism in Bifidobacterium longum subsp longum NCIMB8809
Subsystem of AGORA2 Bifidobacterium longum subsp longum NCIMB8809, a genome-scale metabolic model of Bifidobacterium longum subsp longum NCIMB8809, version 2.01. It holds 15 reactions.

- ATP + Cobinamide + H+ <=> Adenosyl cobinamide + triphosphate(5-) in the cytosol. Cobinamide adenyltransferase (EC 2.5.1.17), no gene assigned.
- Adenosyl cobinamide + ATP => Adenosyl cobinamide phosphate + ADP + H+ in the cytosol. Adenosyl cobinamide kinase (EC 2.7.1.156), no gene assigned.
- Adenosyl cobinamide phosphate + GTP + H+ => Adenosine-GDP-cobinamide + Diphosphate in the cytosol. Adenosyl cobinamide phosphate guanyltransferase (EC 2.7.1.156), no gene assigned.
- Adenosine-GDP-cobinamide + N1-(alpha-D-ribosyl)-5,6-dimethylbenzimidazole => Adenosylcobalamin + GMP + H+ in the cytosol. Adenosylcobalamin 5-phosphate synthase (EC 3.1.3.73), no gene assigned.
- ATP + Cob(I)alamin + H+ <=> Adenosylcobalamin + triphosphate(5-) in the cytosol. cob(I)alamin adenosyltransferase (EC 2.5.1.17), no gene assigned.
- S-Adenosyl-L-methionine + cobalt-precorrin 4 => S-Adenosyl-L-homocysteine + cobalt-precorrin 5 + H+ in the cytosol. precorrin-4 C11-methyltransferase (EC 2.1.1.133), no gene assigned.
- S-Adenosyl-L-methionine + cobalt-precorrin 5 + H2O => Acetaldehyde + S-Adenosyl-L-homocysteine + cobalt-precorrin 6 + H+ in the cytosol. precorrin-5 C1-methyltransferase (EC 2.1.1.-), no gene assigned.
- 2 S-Adenosyl-L-methionine + Coproporphyrinogen III => 2 CO2 + 2 5-Deoxyadenosine + 2 L-methionine + Protoporphyrinogen IX in the cytosol. Oxygen Independent coproporphyrinogen-III oxidase (EC 1.3.99.22), no gene assigned.
- 3 Fumarate + Protoporphyrinogen IX => Protoporphyrin + 3 Succinate in the cytosol. protoporphyrinogen oxidase (anaerobic) (EC 1.3.3.4), no gene assigned.
- 2 Cob(II)yrinate a,c diamide + NADH => 2 Cob(I)yrinate a,c diamide + H+ + NAD+ in the cytosol. cob(II)yrinic acid a,c-diamide reductase (EC 1.16.8.1), no gene assigned.
- ATP + L-threonine => ADP + H+ + L-Threonine O-3-phosphate in the cytosol. L threonine kinase (EC 2.7.1.177), no gene assigned.
- N1-(5-Phospho-alpha-D-ribosyl)-5,6-dimethylbenzimidazole + H2O => phosphate + N1-(alpha-D-ribosyl)-5,6-dimethylbenzimidazole in the cytosol. alpha-ribazole 5-phosphate phosphatase (EC 3.1.3.-), no gene assigned.
- 2 S-Adenosyl-L-methionine + Uroporphyrinogen III => 2 S-Adenosyl-L-homocysteine + dihydrosirohydrochlorin + H+ in the cytosol. uroporphyrinogen methyltransferase (EC 2.1.1.107), no gene assigned.
- dihydrosirohydrochlorin + NAD+ => H+ + NADH + sirohydrochlorin in the cytosol. sirohydrochlorin dehydrogenase (NAD) (EC 1.3.1.76, 2.1.1.107), no gene assigned.
- Fe2+ + sirohydrochlorin => 3 H+ + Siroheme in the cytosol. sirohydrochlorin ferrochelatase (EC 2.1.1.107, 1.3.1.76, 4.99.1.4), no gene assigned.